A pathway in Bos taurus.

Steps of the pathway:
- (Acetylcholine, Muscarine) binds Muscarinic acetylcholine receptors
- (Epinephrine, Norepinephrine) binds Adrenergic receptors
- Histamine binds Histamine receptors
- Dopamine binds Dopamine receptors
- Serotonin binds Serotonin receptors
- DRD1 leads to [Gs pathway]
- HTR6 leads to [Gi/Go pathway]
- ADRA1A leads to [Gq/G11 pathway]
- HRH1 leads to [Gq/G11 pathway]
- CHRM1 leads to [Gq/G11 pathway]
- DRD2 leads to [Gi/Go pathway]
- HTR1B leads to [Gi/Go pathway]
- ADRA1B leads to [Gq/G11 pathway]
- HRH2 leads to [Gs pathway]
- CHRM2 leads to [Gi/Go pathway]
- DRD3 leads to [Gi/Go pathway]
- ADRA1D leads to [Gq/G11 pathway]
- CHRM3 leads to [Gq/G11 pathway]
- DRD4 leads to [Gi/Go pathway]
- HTR1E leads to [Gi/Go pathway]
- ADRA2A leads to [Gi/Go pathway]
- ADRA2A leads to [Gq/G11 pathway]
- CHRM4 leads to [Gi/Go pathway]
- DRD5 leads to [Gi/Go pathway]
- HTR1F leads to [Gi/Go pathway]
- ADRA2B leads to [Gi/Go pathway]
- CHRM5 leads to [Gq/G11 pathway]
- HTR2A leads to [Gq/G11 pathway]
- ADRA2C leads to [Gi/Go pathway]
- HTR2B leads to [Gq/G11 pathway]
- ADRB1 leads to [Gs pathway]
- HTR2C leads to [Gq/G11 pathway]
- ADRB2 leads to [Gs pathway]
- ADRB3 leads to [Gs pathway]
- HTR5A leads to [Gs pathway]
- HTR7 leads to [Gs pathway]

Gene products (32): HRH1, ADRA2C, HTR4, DRD3, HRH2, CHRM3, ADRA1A, DRD5, HTR5B, DRD4, ADRB3, ADRA1B, CHRM2, HTR6, CHRM1, HTR1E, HTR7, CHRM4, DRD2, CHRM5, ADRA2A, HTR2A, HTR1F, DRD1, HTR5A, ADRB1, ADRA2B, HTR2C, HTR2B, ADRA1D, HTR1B, ADRB2

Small molecules: Serotonin (CAS 50-67-9), Epinephrine (HMDB0000068), Norepinephrine (HMDB0000216), Acetylcholine (HMDB0000895), Muscarine (CHEBI:7034), Histamine (CAS 51-45-6), Dopamine (CAS 62-31-7)

This is the pathway: Monoamine GPCRs
Bos taurus pathway, WikiPathways WP58
This pathway was inferred from Homo sapiens pathway WP58.gpml (WP58_r137262) with a 91.0% conversion rate.
Classified as: G protein mediated signaling pathway

G protein–coupled receptors (GPCRs) which are also known as seven-(pass)-transmembrane domain receptors, 7TM receptors, heptahelical receptors, serpentine receptor, and G protein–linked receptors (GPLR), constitute a large protein family of receptors that detect molecules outside the cell and activate internal signal transduction pathways and, ultimately, cellular responses. Coupling with G proteins, they are called seven-transmembrane receptors because they pass through the cell membrane seven times. Source: Wikipedia

Monoamine GPCRs are Rhodopsin-like GPCRs that bind to monoamine neurotransmitters. Monoamine neurotransmitters

Linked pathways: Gi/Go pathway; Gs pathway; Gq/G11 pathway